Lyases: carbon-nitrogen lyases (EC 4.3) in the metabolic network rhea_LACPL of Lactiplantibacillus plantarum (strain ATCC BAA-793 / NCIMB 8826 / WCFS1) (Lactobacillus plantarum)

- D-serine ammonia-lyase: pyruvate + NH4(+) <=> D-serine [generic compartment 1]. Genes: dsdA. EC 4.3.1.18
- argininosuccinate lyase: H(+) + fumarate + L-arginine <=> Argininosuccinic acid [generic compartment 1]. Genes: argH. EC 4.3.2.1
- imidazole glycerol-phosphate synthase: 5-amino-1-(5-phospho-beta-D-ribosyl)imidazole-4-carboxamide + D-erythro-1-(imidazol-4-yl)glycerol 3-phosphate + H(+) + L-glutamate <=> 5-[(5-phospho-1-deoxy-D-ribulos-1-ylimino)methylamino]-1-(5-phospho-beta-D-ribosyl)imidazole-4-carboxamide + L-glutamine [generic compartment 1]. Genes: hisH or hisF. EC 4.3.2.10
